Vitamin B12 metabolism in Parabacteroides distasonis ERR1022415
Subsystem of AGORA2 Parabacteroides distasonis ERR1022415, a genome-scale metabolic model of Parabacteroides distasonis ERR1022415, version 2.01. It holds 24 reactions and 12 genes.
Reactions are grouped by the subsystem they have in other AGORA2 strains.

1. adenosylcobyric acid synthase (glutamine-hydrolysing), EC 6.3.5.10
   Adenosyl cobyrinate diamide + 4 ATP + 4 L-glutamine + 4 H2O => adenosyl-cobyric acid + 4 ADP + 4 L-glutamate + 4 H+ + 4 phosphate  (cytoplasm)
   Genes: ERR1022415.contigs.RAST.CDS.2142

2. adenosylcobinamide-phosphate synthase, EC 6.3.1.10
   adenosyl-cobyric acid + 1-Aminopropan-2-ol + ATP => Adenosyl cobinamide + ADP + H+ + phosphate  (cytoplasm)
   Genes: ERR1022415.contigs.RAST.CDS.2981

3. Adenosyl cobinamide kinase, EC 2.7.1.156
   Adenosyl cobinamide + ATP => Adenosyl cobinamide phosphate + ADP + H+  (cytoplasm)
   Genes: ERR1022415.contigs.RAST.CDS.2979

4. Adenosyl cobinamide phosphate guanyltransferase, EC 2.7.1.156
   Adenosyl cobinamide phosphate + GTP + H+ => Adenosine-GDP-cobinamide + Diphosphate  (cytoplasm)
   Genes: ERR1022415.contigs.RAST.CDS.2979

5. Adenosylcobalamin 5-phosphate synthase, EC 3.1.3.73
   Adenosine-GDP-cobinamide + N1-(alpha-D-ribosyl)-5,6-dimethylbenzimidazole => Adenosylcobalamin + GMP + H+  (cytoplasm)
   Genes: ERR1022415.contigs.RAST.CDS.2977

6. cob(I)alamin adenosyltransferase, EC 2.5.1.17
   ATP + Cob(I)alamin + H+ <=> Adenosylcobalamin + triphosphate(5-)  (cytoplasm)

7. Cobinamide adenyltransferase, EC 2.5.1.17
   ATP + Cobinamide + H+ <=> Adenosyl cobinamide + triphosphate(5-)  (cytoplasm)

8. Adenosyl cobinamide kinase (GTP), EC 2.7.1.156
   Adenosyl cobinamide + GTP => Adenosyl cobinamide phosphate + GDP + H+  (cytoplasm)
   Genes: ERR1022415.contigs.RAST.CDS.2979

9. adenosylcobinamide-phosphate synthase, EC 6.3.1.10
   adenosyl-cobyric acid + D-1-Aminopropan-2-ol O-phosphate + ATP => Adenosyl cobinamide phosphate + ADP + H+ + phosphate  (cytoplasm)
   Genes: ERR1022415.contigs.RAST.CDS.2981

10. precorrin-8X methylmutase, EC 5.4.1.2
   cobalt-precorrin 8 <=> Cobyrinate  (cytoplasm)
   Genes: ERR1022415.contigs.RAST.CDS.727

11. Oxygen Independent coproporphyrinogen-III oxidase, EC 1.3.99.22
   2 S-Adenosyl-L-methionine + Coproporphyrinogen III => 2 CO2 + 2 5-Deoxyadenosine + 2 L-methionine + Protoporphyrinogen IX  (cytoplasm)

12. precorrin-3B C17-methyltransferase, EC 2.1.1.131
   S-Adenosyl-L-methionine + Precorrin 3B => S-Adenosyl-L-homocysteine + 3 H+ + Precorrin 4  (cytoplasm)
   Genes: ERR1022415.contigs.RAST.CDS.727

13. precorrin-4 C11-methyltransferase, EC 2.1.1.133
   S-Adenosyl-L-methionine + Precorrin 4 => S-Adenosyl-L-homocysteine + H+ + Precorrin 5  (cytoplasm)
   Genes: ERR1022415.contigs.RAST.CDS.725

14. precorrin-8X methylmutase, EC 5.4.1.2
   H+ + Precorrin 8 => Hydrogenobyrinate  (cytoplasm)
   Genes: ERR1022415.contigs.RAST.CDS.727

15. alpha-ribazole 5-phosphate phosphatase, EC 3.1.3.-
   N1-(5-Phospho-alpha-D-ribosyl)-5,6-dimethylbenzimidazole + H2O => phosphate + N1-(alpha-D-ribosyl)-5,6-dimethylbenzimidazole  (cytoplasm)
   Genes: ERR1022415.contigs.RAST.CDS.2976

16. threonine-phosphate decarboxylase, EC 4.1.1.81
   H+ + L-Threonine O-3-phosphate => D-1-Aminopropan-2-ol O-phosphate + CO2  (cytoplasm)
   Genes: ERR1022415.contigs.RAST.CDS.3311

17. uroporphyrinogen methyltransferase, EC 2.1.1.107
   2 S-Adenosyl-L-methionine + Uroporphyrinogen III => 2 S-Adenosyl-L-homocysteine + dihydrosirohydrochlorin + H+  (cytoplasm)

18. precorrin-2 C20-methyltransferase, EC 2.1.1.130
   S-Adenosyl-L-methionine + dihydrosirohydrochlorin => S-Adenosyl-L-homocysteine + H+ + Precorrin 3 A  (cytoplasm)
   Genes: ERR1022415.contigs.RAST.CDS.1395

19. sirohydrochlorin dehydrogenase (NAD), EC 1.3.1.76, 2.1.1.107
   dihydrosirohydrochlorin + NAD+ => H+ + NADH + sirohydrochlorin  (cytoplasm)

20. sirohydrochlorin cobaltochelatase, irreversible, EC 4.99.1.3
   Co2+ + sirohydrochlorin => cobalt-precorrin 2 + H+  (cytoplasm)
   Genes: ERR1022415.contigs.RAST.CDS.730 or ERR1022415.contigs.RAST.CDS.4118 or ERR1022415.contigs.RAST.CDS.4117

21. precorrin-2 C20-methyltransferase, EC 2.1.1.130
   S-Adenosyl-L-methionine + cobalt-precorrin 2 => S-Adenosyl-L-homocysteine + cobalt-precorrin 3 + H+  (cytoplasm)
   Genes: ERR1022415.contigs.RAST.CDS.1395

22. precorrin-3B C17-methyltransferase, EC 2.1.1.131
   S-Adenosyl-L-methionine + cobalt-precorrin 3 => S-Adenosyl-L-homocysteine + cobalt-precorrin 4  (cytoplasm)
   Genes: ERR1022415.contigs.RAST.CDS.727

23. precorrin-4 C11-methyltransferase, EC 2.1.1.133
   S-Adenosyl-L-methionine + cobalt-precorrin 4 => S-Adenosyl-L-homocysteine + cobalt-precorrin 5 + H+  (cytoplasm)
   Genes: ERR1022415.contigs.RAST.CDS.725

24. sirohydrochlorin ferrochelatase, EC 2.1.1.107, 1.3.1.76, 4.99.1.4
   Fe2+ + sirohydrochlorin => 3 H+ + Siroheme  (cytoplasm)
   Genes: ERR1022415.contigs.RAST.CDS.730 or ERR1022415.contigs.RAST.CDS.4118